Entner-Doudoroff pathway in Actinoplanes friuliensis DSM 7358

Genome GCF_000494755.1 (Actinomycetota); 1 of 1 orthologous groups present.

- Eda, 2-keto-3-deoxy-6-phosphogluconate aldolase (COG0800; EC 4.1.2.14): AFR_RS33065 (WP_023561177.1, 209 aa)
  2-dehydro-3-deoxy-6-phospho-D-gluconate = D-glyceraldehyde 3-phosphate + pyruvate
